Organism: Oryza brachyantha
Source: MapMan bin assignment (PLAZA 5.0)

Subgroup 1 (15):
- OB08G14710
- LOC102700424 (transcription factor TGAL6)
- OB05G26080
- OB01G43330
- LOC102708443 (transcription factor HBP-1b(c38)-like)
- LOC102722519 (transcription factor TGAL7)
- LOC102720556 (transcription factor TGAL4)
- LOC102708599 (transcription factor TGA2.2)
- LOC102705482 (transcription factor TGAL11-like)
- LOC102721752 (transcription factor TGA2.1)
- LOC102713217 (transcription factor TGA2.3)
- LOC102720252 (transcription factor TGAL8-like)
- OB06G19370
- OB09G21260
- LOC102723000 (transcription factor LG2)

Co-activator (1):
- OB01G52970

MapMan bin: RNA biosynthesis > transcriptional regulation > bZIP  transcription factor superfamily > TGA transcription factor activity
Identifier: 15.5.4.4
Parent bin: RNA biosynthesis > transcriptional regulation > bZIP  transcription factor superfamily
Child terms with annotated genes: RNA biosynthesis > transcriptional regulation > bZIP  transcription factor superfamily > TGA transcription factor activity > transcription factor (TGA) (15); RNA biosynthesis > transcriptional regulation > bZIP  transcription factor superfamily > TGA transcription factor activity > transcriptional co-activator (BOP) (1)
